One subsystem of EMBL GEMs Microbulbifer mangrovi DD 13, a genome-scale metabolic model of Microbulbifer mangrovi DD 13: 19 reactions and 21 genes.
The model file names no subsystems; reactions are grouped by the subsystem or pathway that their identifiers have in BiGG, VMH, KEGG or MetaCyc, so a group may be only a fragment of its pathway.

1. 3-deoxy-D-arabino-heptulosonate 7-phosphate synthetase, EC 2.5.1.54
   D-Erythrose 4-phosphate + H2O + Phosphoenolpyruvate => 2-Dehydro-3-deoxy-D-arabino-heptonate 7-phosphate + Phosphate  (cytosol)
   Genes: WP_078085845.1 or WP_078085895.1

2. 3-dehydroquinate synthase, EC 4.2.3.4
   2-Dehydro-3-deoxy-D-arabino-heptonate 7-phosphate => 3-Dehydroquinate + Phosphate  (cytosol)
   Genes: WP_078083372.1

3. 3-dehydroquinate dehydratase, irreversible, EC 4.2.1.10
   3-Dehydroquinate => 3-Dehydroshikimate + H2O  (cytosol)
   Genes: WP_078083747.1

4. Shikimate dehydrogenase, EC 1.1.1.282
   3-Dehydroshikimate + H+ + NADPH <=> NADP+ + Shikimate  (cytosol)
   Genes: WP_078083163.1

5. Shikimate kinase, EC 2.7.1.71
   ATP + Shikimate => ADP + H+ + Shikimate 5-phosphate  (cytosol)
   Genes: WP_078083375.1 or WP_078085980.1

6. 3-phosphoshikimate 1-carboxyvinyltransferase, EC 2.5.1.19
   Phosphoenolpyruvate + Shikimate 5-phosphate <=> 5-O-(1-Carboxyvinyl)-3-phosphoshikimate + Phosphate  (cytosol)
   Genes: WP_078086028.1

7. Chorismate synthase, EC 4.2.3.5
   5-O-(1-Carboxyvinyl)-3-phosphoshikimate => Chorismate + Phosphate  (cytosol)
   Genes: WP_078082928.1

8. Anthranilate synthase, EC 4.1.3.27
   Chorismate + L-Glutamine => Anthranilate + L-Glutamate + H+ + Pyruvate  (cytosol)
   Genes: WP_078082745.1 and WP_078082747.1

9. Anthranilate phosphoribosyltransferase, EC 2.4.2.18
   Anthranilate + 5-Phospho-alpha-D-ribose 1-diphosphate => Diphosphate + N-(5-Phospho-D-ribosyl)anthranilate  (cytosol)
   Genes: WP_078083330.1

10. Phosphoribosylanthranilate isomerase (irreversible), EC 5.3.1.24
   N-(5-Phospho-D-ribosyl)anthranilate => 1-(2-Carboxyphenylamino)-1-deoxy-D-ribulose 5-phosphate  (cytosol)
   Genes: WP_078083258.1

11. Indole-3-glycerol-phosphate synthase, EC 4.1.1.48
   1-(2-Carboxyphenylamino)-1-deoxy-D-ribulose 5-phosphate + H+ => C'-(3-Indolyl)-glycerol 3-phosphate + CO2 + H2O  (cytosol)
   Genes: WP_078083328.1

12. Tryptophan synthase (indoleglycerol phosphate), EC 4.2.1.20
   C'-(3-Indolyl)-glycerol 3-phosphate + L-Serine => Glyceraldehyde 3-phosphate + H2O + L-Tryptophan  (cytosol)
   Genes: WP_078083259.1 and WP_078083260.1

13. Tryptophan synthase (indoleglycerol phosphate), EC 4.2.1.20
   C'-(3-Indolyl)-glycerol 3-phosphate => Glyceraldehyde 3-phosphate + Indole  (cytosol)
   Genes: WP_078083260.1

14. Tryptophan synthase (indole), EC 4.2.1.20
   Indole + L-Serine => H2O + L-Tryptophan  (cytosol)
   Genes: WP_078083259.1

15. Phenylalanine transaminase, EC 2.6.1.9
   2-Oxoglutarate + L-Phenylalanine <=> L-Glutamate + Phenylpyruvate  (cytosol)
   Genes: WP_078083475.1 or WP_078084063.1 or WP_078084530.1 or WP_078085791.1

16. Tyrosine transaminase, EC 2.6.1.1, 2.6.1.5, 2.6.1.57
   2-Oxoglutarate + L-Tyrosine <=> 3-(4-Hydroxyphenyl)pyruvate + L-Glutamate  (cytosol)
   Genes: WP_078083475.1 or WP_078084063.1 or WP_078085791.1

17. Chorismate mutase, EC 5.4.99.5
   Chorismate => Prephenate  (cytosol)
   Genes: WP_078085998.1

18. Prephenate dehydrogenase, EC 1.3.1.12
   NAD+ + Prephenate => 3-(4-Hydroxyphenyl)pyruvate + CO2 + NADH  (cytosol)
   Genes: WP_078086028.1

19. Prephenate dehydratase, EC 4.2.1.91
   H+ + Prephenate => CO2 + H2O + Phenylpyruvate  (cytosol)
   Genes: WP_078085998.1

Genes: WP_078083330.1, WP_078082745.1, WP_078082747.1, WP_078085998.1, WP_078082928.1, WP_078085845.1, WP_078085895.1, WP_078083372.1, WP_078083747.1, WP_078083328.1, WP_078083475.1, WP_078084063.1, WP_078084530.1, WP_078085791.1, WP_078086028.1, WP_078083258.1, WP_078083163.1, WP_078083375.1, WP_078085980.1, WP_078083259.1, WP_078083260.1

Subsystem: Tyrosine, Tryptophan, and Phenylalanine Metabolism